Pyruvate metabolism - Aurantiacibacter gangjinensis
KEGG pathway egn00620
Organism: Aurantiacibacter gangjinensis (Prokaryotes > Bacteria > Alphaproteobacteria > Aurantiacibacter)
Projected from a reference pathway through KEGG orthologs, so not all of it need apply to this organism.
Class: Metabolism > Carbohydrate metabolism

Pyruvate oxidation, pyruvate => acetyl-CoA (module M00307, complete in this genome)
Step 1: Pyruvate + Thiamin diphosphate => 2-(alpha-Hydroxyethyl)thiamine diphosphate. Pyruvate + Thiamin diphosphate <=> 2-(alpha-Hydroxyethyl)thiamine diphosphate + CO2 (R00014, EC 1.2.4.1). Catalysed by pyruvate dehydrogenase E1 component subunit alpha: BMF35_a1963; pyruvate dehydrogenase E1 component subunit beta: BMF35_a1962.
Step 2: 2-(alpha-Hydroxyethyl)thiamine diphosphate + Enzyme N6-(lipoyl)lysine <=> [Dihydrolipoyllysine-residue acetyltransferase] S-acetyldihydrolipoyllysine + Thiamin diphosphate (R03270, EC 1.2.4.1). Catalysed by pyruvate dehydrogenase E1 component subunit alpha: BMF35_a1963; pyruvate dehydrogenase E1 component subunit beta: BMF35_a1962.
Step 3: [Dihydrolipoyllysine-residue acetyltransferase] S-acetyldihydrolipoyllysine <=> Acetyl-CoA + Enzyme N6-(dihydrolipoyl)lysine. Acetyl-CoA + Enzyme N6-(dihydrolipoyl)lysine <=> CoA + [Dihydrolipoyllysine-residue acetyltransferase] S-acetyldihydrolipoyllysine (R02569, EC 2.3.1.12). Catalysed by pyruvate dehydrogenase E2 component (dihydrolipoyllysine-residue acetyltransferase): BMF35_a1940.
Alternative to steps 1-3: Pyruvate => Acetyl-CoA. Pyruvate + CoA + NAD+ <=> Acetyl-CoA + CO2 + NADH + H+ (R00209, EC 1.2.1.104). Catalysed by pyruvate dehydrogenase E1 component subunit alpha: BMF35_a1963; pyruvate dehydrogenase E1 component subunit beta: BMF35_a1962; dihydrolipoyl dehydrogenase: BMF35_a1524, BMF35_a1943; pyruvate dehydrogenase E2 component (dihydrolipoyllysine-residue acetyltransferase): BMF35_a1940. Alternatively: 2 Reduced ferredoxin + Acetyl-CoA + CO2 + 2 H+ <=> 2 Oxidized ferredoxin + Pyruvate + CoA (R01196, EC 1.2.7.11). Catalysed by 2-oxoglutarate/2-oxoacid ferredoxin oxidoreductase subunit alpha: BMF35_a1721; 2-oxoglutarate/2-oxoacid ferredoxin oxidoreductase subunit beta: BMF35_a1722.
Step 4: Enzyme N6-(dihydrolipoyl)lysine <=> Enzyme N6-(lipoyl)lysine. Enzyme N6-(dihydrolipoyl)lysine + NAD+ <=> Enzyme N6-(lipoyl)lysine + NADH + H+ (R07618, EC 1.8.1.4). Catalysed by dihydrolipoyl dehydrogenase: BMF35_a1524, BMF35_a1943.

CAM (Crassulacean acid metabolism), dark (module M00168, complete in this genome)
Step 1: Phosphoenolpyruvate + CO2 => Oxaloacetate. Orthophosphate + Oxaloacetate <=> H2O + Phosphoenolpyruvate + CO2 (R00345, EC 4.1.1.31). Catalysed by phosphoenolpyruvate carboxylase: BMF35_b0134.
Step 2: Oxaloacetate <=> (S)-Malate. (S)-Malate + NAD+ <=> Oxaloacetate + NADH + H+ (R00342, EC 1.1.1.37). Catalysed by malate dehydrogenase: BMF35_a1530.

CAM (Crassulacean acid metabolism), light (module M00169, complete in this genome)
Step 1: (S)-Malate <=> Pyruvate + CO2. (S)-Malate + NADP+ <=> Pyruvate + CO2 + NADPH + H+ (R00216, EC 1.1.1.40). Catalysed by malate dehydrogenase (oxaloacetate-decarboxylating)(NADP+): BMF35_a0865.
Step 2: Pyruvate <=> Phosphoenolpyruvate. ATP + Pyruvate + Orthophosphate <=> AMP + Phosphoenolpyruvate + Diphosphate (R00206, EC 2.7.9.1). Catalysed by pyruvate, orthophosphate dikinase: BMF35_a1895.

Further reactions
Phosphoenolpyruvate => Pyruvate. ATP + Pyruvate <=> ADP + Phosphoenolpyruvate (R00200, EC 2.7.1.40). Catalysed by pyruvate kinase: BMF35_a0366.
Acetate <=> Acetyl adenylate. ATP + Acetate <=> Diphosphate + Acetyl adenylate (R00316, EC 6.2.1.1). Catalysed by acetyl-CoA synthetase: BMF35_a2201.
Acetyl adenylate <=> Acetyl-CoA. Acetyl adenylate + CoA <=> AMP + Acetyl-CoA (R00236, EC 6.2.1.1). Catalysed by acetyl-CoA synthetase: BMF35_a2201.
Acetyl-CoA => Acetoacetyl-CoA. 2 Acetyl-CoA <=> CoA + Acetoacetyl-CoA (R00238, EC 2.3.1.9). Catalysed by acetyl-CoA C-acetyltransferase: BMF35_a2016.
Acetyl-CoA => (S)-Malate. (S)-Malate + CoA <=> Acetyl-CoA + H2O + Glyoxylate (R00472, EC 2.3.3.9). Catalysed by malate synthase: BMF35_a2199.
Acetyl-CoA => Malonyl-CoA. ATP + Acetyl-CoA + HCO3- <=> ADP + Orthophosphate + Malonyl-CoA (R00742, EC 6.4.1.2). Catalysed by acetyl-CoA carboxylase, biotin carboxylase subunit: BMF35_a2248; acetyl-CoA carboxylase carboxyl transferase subunit alpha: BMF35_a2104; acetyl-CoA carboxylase carboxyl transferase subunit beta: BMF35_a1613; acetyl-CoA carboxylase biotin carboxyl carrier protein: BMF35_a2247.
Acetyl-CoA => alpha-Isopropylmalate. alpha-Isopropylmalate + CoA <=> Acetyl-CoA + 3-Methyl-2-oxobutanoic acid + H2O (R01213, EC 2.3.3.13). Catalysed by 2-isopropylmalate synthase: BMF35_a1794.
Oxaloacetate <=> Phosphoenolpyruvate. ATP + Oxaloacetate <=> ADP + Phosphoenolpyruvate + CO2 (R00341, EC 4.1.1.49). Catalysed by phosphoenolpyruvate carboxykinase (ATP): BMF35_a2368.
Phosphoenolpyruvate => Pyruvate. Nucleoside triphosphate + Pyruvate <=> NDP + Phosphoenolpyruvate (R02320, EC 2.7.1.40). Catalysed by pyruvate kinase: BMF35_a0366.
(S)-Malate <=> Fumarate. (S)-Malate <=> Fumarate + H2O (R01082, EC 4.2.1.2). Catalysed by fumarate hydratase, class I: BMF35_a0665.
(S)-Lactate => Pyruvate. (S)-Lactate + 2 Ferricytochrome c <=> Pyruvate + 2 Ferrocytochrome c + 2 H+ (R00196, EC 1.1.2.3). Catalysed by L-lactate dehydrogenase (cytochrome): BMF35_a0584.
Ethanol <=> Acetaldehyde. Ethanol + NAD+ <=> Acetaldehyde + NADH + H+ (R00754, EC 1.1.1.1). Catalysed by S-(hydroxymethyl)glutathione dehydrogenase / alcohol dehydrogenase: BMF35_a0960.
(R)-S-Lactoylglutathione => (R)-Lactate. (R)-S-Lactoylglutathione + H2O <=> Glutathione + (R)-Lactate (R01736, EC 3.1.2.6). Catalysed by hydroxyacylglutathione hydrolase: BMF35_a1636, BMF35_a2282.
(R)-S-Lactoylglutathione <=> Methylglyoxal. (R)-S-Lactoylglutathione <=> Glutathione + Methylglyoxal (R02530, EC 4.4.1.5). Catalysed by lactoylglutathione lyase: BMF35_a0310.

Compounds on the reference map, across all species
Pyruvate; Acetyl-CoA; Acetate; Oxaloacetate; Succinate; Formate; Thiamin diphosphate; Phosphoenolpyruvate; Malonyl-CoA; Acetaldehyde; Fumarate; (S)-Malate; (S)-Lactate; Acetyl phosphate; (R)-Lactate; Acetoacetyl-CoA; (S)-Lactaldehyde; Ethanol; Methylglyoxal; (R)-Lactaldehyde; (R)-2-Hydroxybutane-1,2,4-tricarboxylate; (R)-2-Ethylmalate; alpha-Isopropylmalate; Acetylenedicarboxylate; (R)-S-Lactoylglutathione; 2-Hydroxyethylenedicarboxylate; 2-(alpha-Hydroxyethyl)thiamine diphosphate; Acetyl adenylate; 2-Propylmalate; Enzyme N6-(lipoyl)lysine; Enzyme N6-(dihydrolipoyl)lysine; [Dihydrolipoyllysine-residue acetyltransferase] S-acetyldihydrolipoyllysine

Modules complete in this genome
CAM (Crassulacean acid metabolism), dark (M00168)
Pyruvate oxidation, pyruvate => acetyl-CoA (M00307)
CAM (Crassulacean acid metabolism), light (M00169)

Related pathways
Glycolysis / Gluconeogenesis; Citrate cycle (TCA cycle); Fatty acid biosynthesis; Alanine, aspartate and glutamate metabolism; Glycine, serine and threonine metabolism; Valine, leucine and isoleucine biosynthesis; Lysine biosynthesis; Glyoxylate and dicarboxylate metabolism; Propanoate metabolism; Butanoate metabolism; Nicotinate and nicotinamide metabolism
